Aldosterone synthesis and secretion - Phodopus roborovskii (desert hamster)
KEGG pathway prob04925
Organism: Phodopus roborovskii (desert hamster) (Eukaryotes > Animals > Mammals > Rodents)
Derived from the reference map by orthology, which does not show that the pathway is active here.
Class: Organismal Systems > Endocrine system

Aldosterone is a steroid hormone synthesized in and secreted from the outer layer of the adrenal cortex, the zona glomerulosa. Aldosterone plays an important role in the regulation of systemic blood pressure through the absorption of sodium and water. Angiotensin II (Ang II), potassium (K+) and adrenocorticotropin (ACTH) are the main extracellular stimuli which regulate aldosterone secretion. These physiological agonists all converge on two major intracellular signaling pathways: calcium (Ca2+) mobilization and an increase in cAMP production. The increase in cytosolic calcium levels activates calcium/calmodulin- dependent protein kinases (CaMK), and the increased cAMP levels stimulate the activity of cAMP-dependent protein kinase, or protein kinase A (PKA). The activated CaMK, and possibly PKA, activates transcription factors (NURR1 and NGF1B, CREB) to induce StAR and CYP11B2 expression, the early and late rate- limiting steps in aldosterone biosynthesis, respectively, thereby stimulating aldosterone secretion.

[Interactions and regulation (reference wiring, genes placed by orthology)]
- Agt activates Agtr1/127229374 [AGTR1].
- Agtr1/127229374 [AGTR1] activates Gna11/127229038 [GNAQ].
- Gna11/127229038 [GNAQ] activates Plcb4 group (Plcb4, Plcb1, Plcb2, Plcb3).
- Plcb4 group activates D-myo-Inositol 1,4,5-trisphosphate and Diacylglycerol.
- Plcb4 group indirectly inhibits Kcnk3/Kcnk9.
- D-myo-Inositol 1,4,5-trisphosphate activates Itpr1/Itpr2/Itpr3.
- Diacylglycerol activates Prkca group (Prkca, Prkcb, Prkcg, Prkce).
- Prkca group acts indirectly on Prkd3/Prkd1/Prkd2 (phosphorylation).
- Prkd3/Prkd1/Prkd2 activates the complex of Atf1 + Creb1 group (Creb1, Atf2, Atf4, Creb3l2, Creb3l3, Creb3l1, Creb3, Creb3l4, Creb5, Atf6b, 127217490 [CREB3]) by phosphorylation.
- Calcium cation activates Calml6 group (Calml6, Calm2, Calml5, Calm1, Calml4, Calm3, 127223580 [CALM], 127229809 [CALM]).
- Calml6 group activates Camk1g group (Camk1g, Camk1d, Camk1, Camk2g, Camk2d, Camk2b, Camk2a, Camk4).
- Camk1g group activates the complex of Atf1 + Creb1 group by phosphorylation.
- Nr4a2 induces expression of Star.
- Nr4a1 induces expression of Star.
- Creb1 group induces expression of Star.
- Pomc is linked to Mc2r (relation type not given).
- Mc2r activates Gnas/127222868 [GNAS].
- Gnas/127222868 [GNAS] activates Adcy1 group (Adcy1, Adcy2, Adcy3, Adcy4, Adcy5, Adcy6, Adcy7, Adcy8, Adcy9).
- Adcy1 group activates 3',5'-Cyclic AMP.
- 3',5'-Cyclic AMP activates Prkaca/Prkacb.
- Prkaca/Prkacb activates the complex of Atf1 + Creb1 group by phosphorylation.
- Nppa activates Npr1.
- Npr1 activates 3',5'-Cyclic GMP.
- 3',5'-Cyclic GMP activates Pde2a.

[Genes]
- 127232674: 3 beta-hydroxysteroid dehydrogenase/Delta 5-->4-isomerase type 1 isoform X1 [K00070; EC 1.1.1.145, 5.3.3.1]
- 127232675: NADPH-dependent 3-keto-steroid reductase HSD3B3 [K00070; EC 1.1.1.145, 5.3.3.1]
- 127231817: cholesterol side-chain cleavage enzyme, mitochondrial [K00498; EC 1.14.15.6]
- 127224309: steroid 21-hydroxylase [K00513; EC 1.14.14.16]
- Atp1a4 (127223286): sodium/potassium-transporting ATPase subunit alpha-4 [K01539; EC 7.2.2.13]
- 127223608: sodium/potassium-transporting ATPase subunit alpha-2 [K01539; EC 7.2.2.13]
- Atp1a1 (127232592): sodium/potassium-transporting ATPase subunit alpha-1 [K01539; EC 7.2.2.13]
- Atp1a3 (127238563): sodium/potassium-transporting ATPase subunit alpha-3 isoform X1 [K01539; EC 7.2.2.13]
- Atp1b4 (127217408): protein ATP1B4 [K01540]
- Atp1b2 (127219062): sodium/potassium-transporting ATPase subunit beta-2 [K01540]
- Atp1b1 (127223511): sodium/potassium-transporting ATPase subunit beta-1 [K01540]
- Atp1b3 (127238322): sodium/potassium-transporting ATPase subunit beta-3 [K01540]
- Calml6 (127213474): calmodulin-like protein 6 [K02183]
- Calm2 (127214928): calmodulin-2 [K02183]
- 127223580: calmodulin [K02183]
- 127229809: calmodulin [K02183]
- Calml5 (127229810): calmodulin-like protein 5 [K02183]
- Calm1 (127231063): calmodulin-1 [K02183]
- Calml4 (127231862): calmodulin-like protein 4 [K02183]
- Calm3 (127238587): calmodulin-3 [K02183]
- Prkca (127218483): protein kinase C alpha type isoform X1 [K02677; EC 2.7.11.13]
- Agtr1 (127223377): type-1 angiotensin II receptor [K04166]
- 127229374: type-1 angiotensin II receptor A [K04166]
- Mc2r (127234066): adrenocorticotropic hormone receptor [K04200]
- Prkaca (127229872): cAMP-dependent protein kinase catalytic subunit alpha isoform X1 [K04345; EC 2.7.11.11]
- Prkacb (127229917): cAMP-dependent protein kinase catalytic subunit beta isoform X1 [K04345; EC 2.7.11.11]
- Atf4 (127225814): cyclic AMP-dependent transcription factor ATF-4 [K04374]
- Atf2 (127222404): cyclic AMP-dependent transcription factor ATF-2 isoform X1 [K04450]
- Nr4a1 (127226095): nuclear receptor subfamily 4 group A member 1 [K04465]
- Camk2g (127214148): calcium/calmodulin-dependent protein kinase type II subunit gamma isoform X1 [K04515; EC 2.7.11.17]
- Camk2d (127223054): calcium/calmodulin-dependent protein kinase type II subunit delta isoform X1 [K04515; EC 2.7.11.17]
- Camk2b (127233865): calcium/calmodulin-dependent protein kinase type II subunit beta isoform X1 [K04515; EC 2.7.11.17]
- Camk2a (127234052): calcium/calmodulin-dependent protein kinase type II subunit alpha isoform X1 [K04515; EC 2.7.11.17]
- Gnas (127222787): guanine nucleotide-binding protein G(s) subunit alpha isoforms XLas isoform X1 [K04632]
- 127222868: guanine nucleotide-binding protein G(s) subunit alpha [K04632]
- 127229038: guanine nucleotide-binding protein G(q) subunit alpha [K04634]
- Gna11 (127216566): guanine nucleotide-binding protein subunit alpha-11 [K04635]
- Cacna1c (127236163): voltage-dependent L-type calcium channel subunit alpha-1C isoform X1 [K04850]
- Cacna1d (127236838): voltage-dependent L-type calcium channel subunit alpha-1D isoform X1 [K04851]
- Cacna1f (127218370): voltage-dependent L-type calcium channel subunit alpha-1F [K04853]
- Cacna1g (127233635): voltage-dependent T-type calcium channel subunit alpha-1G isoform X1 [K04854]
- Cacna1h (127218748): voltage-dependent T-type calcium channel subunit alpha-1H [K04855]
- Cacna1i (127225818): voltage-dependent T-type calcium channel subunit alpha-1I [K04856]
- Cacna1s (127221312): voltage-dependent L-type calcium channel subunit alpha-1S [K04857]
- Kcnk3 (127220066): potassium channel subfamily K member 3 [K04914]
- Kcnk9 (127235317): potassium channel subfamily K member 9 [K04919]
- Itpr1 (127236214): inositol 1,4,5-trisphosphate receptor type 1 isoform X1 [K04958]
- Itpr2 (127213143): inositol 1,4,5-trisphosphate receptor type 2 [K04959]
- Itpr3 (127224232): inositol 1,4,5-trisphosphate receptor type 3 isoform X1 [K04960]
- Kcnj5 (127231511): G protein-activated inward rectifier potassium channel 4 [K04999]
- Pomc (127220053): proopiomelanocortin [K05228]
- Atp2b3 (127217333): plasma membrane calcium-transporting ATPase 3 isoform X1 [K05850; EC 7.2.2.10]
- Atp2b2 (127236116): plasma membrane calcium-transporting ATPase 2 isoform X1 [K05850; EC 7.2.2.10]
- Atp2b4 (127236467): plasma membrane calcium-transporting ATPase 4 isoform X1 [K05850; EC 7.2.2.10]
- Atp2b1 (127237933): plasma membrane calcium-transporting ATPase 1 isoform X1 [K05850; EC 7.2.2.10]
- Plcb4 (127221390): 1-phosphatidylinositol 4,5-bisphosphate phosphodiesterase beta-4 isoform X1 [K05858; EC 3.1.4.11]
- Plcb1 (127221392): 1-phosphatidylinositol 4,5-bisphosphate phosphodiesterase beta-1 isoform X1 [K05858; EC 3.1.4.11]
- Plcb2 (127221647): 1-phosphatidylinositol 4,5-bisphosphate phosphodiesterase beta-2 [K05858; EC 3.1.4.11]
- Plcb3 (127228774): 1-phosphatidylinositol 4,5-bisphosphate phosphodiesterase beta-3 [K05858; EC 3.1.4.11]
- Camk4 (127235144): calcium/calmodulin-dependent protein kinase type IV isoform X1 [K05869; EC 2.7.11.17]
- Creb1 (127226375): cyclic AMP-responsive element-binding protein 1 isoform X1 [K05870]
- Prkd3 (127217030): serine/threonine-protein kinase D3 [K06070; EC 2.7.11.13]
- Prkd1 (127230567): serine/threonine-protein kinase D1 [K06070; EC 2.7.11.13]
- Prkd2 (127239026): serine/threonine-protein kinase D2 [K06070; EC 2.7.11.13]
- 127238774: hormone-sensitive lipase [K07188; EC 3.1.1.79]
- Adcy1 (127233912): adenylate cyclase type 1 [K08041; EC 4.6.1.1]
- Adcy2 (127220711): adenylate cyclase type 2 isoform X1 [K08042; EC 4.6.1.1]
- Adcy3 (127220046): adenylate cyclase type 3 [K08043; EC 4.6.1.1]
- Adcy4 (127230359): adenylate cyclase type 4 [K08044; EC 4.6.1.1]
- Adcy5 (127227112): adenylate cyclase type 5 [K08045; EC 4.6.1.1]
- Adcy6 (127226028): adenylate cyclase type 6 isoform X1 [K08046; EC 4.6.1.1]
- Adcy7 (127229980): adenylate cyclase type 7 isoform X1 [K08047; EC 4.6.1.1]
- Adcy8 (127235293): adenylate cyclase type 8 isoform X1 [K08048; EC 4.6.1.1]
- Adcy9 (127219617): adenylate cyclase type 9 isoform X1 [K08049; EC 4.6.1.1]
- Nr4a2 (127222507): nuclear receptor subfamily 4 group A member 2 [K08558]
- Camk1g (127223968): calcium/calmodulin-dependent protein kinase type 1G isoform X1 [K08794; EC 2.7.11.17]
- Camk1d (127229844): calcium/calmodulin-dependent protein kinase type 1D isoform X1 [K08794; EC 2.7.11.17]
- Camk1 (127236120): calcium/calmodulin-dependent protein kinase type 1 [K08794; EC 2.7.11.17]
- Creb5 (127235522): LOW QUALITY PROTEIN: cyclic AMP-responsive element-binding protein 5 [K09047]
- Creb3l2 (127214253): cyclic AMP-responsive element-binding protein 3-like protein 2 isoform X1 [K09048]
- Creb3l3 (127216557): cyclic AMP-responsive element-binding protein 3-like protein 3 isoform X1 [K09048]
- 127217490: cyclic AMP-responsive element-binding protein 3-like protein 2 [K09048]
- Creb3l1 (127222230): cyclic AMP-responsive element-binding protein 3-like protein 1 isoform X1 [K09048]
- Creb3 (127224594): cyclic AMP-responsive element-binding protein 3 [K09048]
- Creb3l4 (127232866): cyclic AMP-responsive element-binding protein 3-like protein 4 isoform X1 [K09048]
- Atf6b (127224307): cyclic AMP-dependent transcription factor ATF-6 beta [K09049]
- Atf1 (127226078): activating transcription factor 1 [K09053]
- Agt (127234572): angiotensinogen [K09821]
- Npr1 (127233107): atrial natriuretic peptide receptor 1 [K12323; EC 4.6.1.2]
- Nppa (127213212): natriuretic peptides A [K12334]
- Ldlr (127231291): low-density lipoprotein receptor [K12473]
- Dagla (127228845): diacylglycerol lipase-alpha [K13806; EC 3.1.1.116]
- Daglb (127237145): diacylglycerol lipase-beta isoform X1 [K13806; EC 3.1.1.116]
- Scarb1 (127237049): scavenger receptor class B, member 1 [K13885]
- Orai1 (127216081): calcium release-activated calcium channel protein 1 [K16056]
- Star (127220360): steroidogenic acute regulatory protein, mitochondrial [K16931]
- Prkce (127214920): protein kinase C epsilon type isoform X1 [K18050; EC 2.7.11.13]
- Pde2a (127227990): cGMP-dependent 3',5'-cyclic phosphodiesterase isoform X1 [K18283; EC 3.1.4.17]
- Prkcb (127228289): protein kinase C beta type [K19662; EC 2.7.11.13]
- Prkcg (127238613): protein kinase C gamma type [K19663; EC 2.7.11.13]
